ATP-dependent chromatin remodeling - Leishmania donovani
KEGG pathway ldo03082
Organism: Leishmania donovani (Eukaryotes > Protists > Euglenozoa > Kinetoplasts)
Genes are placed on KEGG's reference pathway by orthology. The organism may not use every step.
Class: Genetic Information Processing > Chromosome

Genes:
- LDBPK_331800: transcription activator [K11654; EC 5.6.2.-]
- LDBPK_210740: histone deacetylase, putative [K06067; EC 3.5.1.98]
- LDBPK_241410: histone deacetylase, putative [K06067; EC 3.5.1.98]
- LDBPK_240420: ubiquitin carboxyl-terminal hydrolase, putative [K05610; EC 3.4.19.12]
- LDBPK_343280: ruvb-like 1 DNA helicase, putative [K04499; EC 5.6.2.4]
- LDBPK_342440: ATP-dependent DNA helicase, putative [K11338; EC 5.6.2.3]
- LDBPK_211160: histone H2A [K11251]
- LDBPK_211170: histone H2A, putative [K11251]
- LDBPK_170330: histone H2A, putative [K11251]
- LDBPK_110980: hypothetical protein [K11663]
